# Porphyrin metabolism - Liquorilactobacillus nagelii
KEGG pathway lng00860
Organism: Liquorilactobacillus nagelii (Prokaryotes > Bacteria > Bacilli > Liquorilactobacillus)
Derived from the reference map by orthology, which does not show that the pathway is active here.
Class: Metabolism > Metabolism of cofactors and vitamins

Reactions:
Protoporphyrin => Heme. Protoporphyrin + Fe2+ <=> Heme + 2 H+ (R00310, EC 4.98.1.1). Catalysed by protoporphyrin/coproporphyrin ferrochelatase: BSQ50_10675.
Coproporphyrin III => Fe-coproporphyrin III. Fe-coproporphyrin III + 2 H+ <=> Coproporphyrin III + Fe2+ (R11329, EC 4.99.1.9). Catalysed by protoporphyrin/coproporphyrin ferrochelatase: BSQ50_10675.
